# Taurine and hypotaurine metabolism - Sphingopyxis terrae subsp. terrae
KEGG pathway ster00430
Organism: Sphingopyxis terrae subsp. terrae (Prokaryotes > Bacteria > Alphaproteobacteria > Sphingopyxis)
The steps and any description are KEGG's general ones. This genome's genes are matched to them by orthology.
Class: Metabolism > Metabolism of other amino acids

Reactions
  L-Glutamate => 2-Oxoglutarate. L-Glutamate + NAD+ + H2O <=> 2-Oxoglutarate + Ammonia + NADH + H+ (R00243, EC 1.4.1.2). Catalysed by glutamate dehydrogenase: AOA14_08235.
  Taurine => 5-L-Glutamyl-taurine. (5-L-Glutamyl)-peptide + Taurine <=> Peptide + 5-L-Glutamyl-taurine (R01687, EC 2.3.2.2). Catalysed by gamma-glutamyltranspeptidase / glutathione hydrolase: AOA14_04195, AOA14_11510, AOA14_11515, AOA14_12430.
  L-Alanine <=> Pyruvate. L-Alanine + NAD+ + H2O <=> Pyruvate + Ammonia + NADH + H+ (R00396, EC 1.4.1.1). Catalysed by alanine dehydrogenase: AOA14_05325.
